Acetyl-CoA biosynthesis in Kocuria palustris PEL

Class: Metabolic intermediate biosynthesis. Proteins placed by automatic annotation (unreviewed entries).

Sub-pathway: acetyl-CoA from acetate
Step 1 of 2: acetate kinase (EC 2.7.2.1). Genes: ackA (C884_02087, M2XWI0)
  acetate + ATP = acetyl phosphate + ADP [RHEA:11352]
Step 2 of 2: phosphate acetyltransferase (EC 2.3.1.8). Genes: C884_02088 (M2YF05)
  acetyl-CoA + phosphate = acetyl phosphate + CoA [RHEA:19521]
